One subsystem of EMBL GEMs Mycobacterium thermoresistibile ATCC 19527, a genome-scale metabolic model of Mycobacterium thermoresistibile ATCC 19527: 10 reactions and 8 genes.
The model file names no subsystems; reactions are grouped by the subsystem or pathway that their identifiers have in BiGG, VMH, KEGG or MetaCyc, so a group may be only a fragment of its pathway.

1. Palmitoyl CoA desaturase  n C160CoA   n C161CoA, EC 1.14.19.1
   H+ + Nicotinamide adenine dinucleotide phosphate - reduced + O2 + Palmitoyl-CoA (n-C16:0CoA) -> 2 H2O + Hexadecenoyl-CoA (n-C16:1CoA) + Nicotinamide adenine dinucleotide phosphate  (cytosol)
   Genes: WP_003927963.1

2. Stearoyl CoA desaturase  n C180CoA   n C181CoA, EC 1.14.19.1
   H+ + Nicotinamide adenine dinucleotide phosphate - reduced + O2 + Stearoyl-CoA (n-C18:0CoA) -> 2 H2O + Nicotinamide adenine dinucleotide phosphate + Octadecenoyl-CoA (n-C18:1CoA)  (cytosol)
   Genes: WP_003924016.1 or WP_085975164.1

3. Fatty acid oxidation (tetradecanoate)
   ATP + 7 Coenzyme A + 6 Flavin adenine dinucleotide oxidized + 6 H2O + 6 Nicotinamide adenine dinucleotide + Tetradecanoate (n-C14:0) -> 7 Acetyl-CoA + AMP + 6 Flavin adenine dinucleotide reduced + 6 H+ + 6 Nicotinamide adenine dinucleotide - reduced + Diphosphate  (cytosol)
   Genes: WP_003926067.1 and WP_003926193.1 and WP_003926194.1 and WP_040547249.1

4. FAO10
   ATP + 9 Coenzyme A + 7 Flavin adenine dinucleotide oxidized + 8 H2O + 8 Nicotinamide adenine dinucleotide + Octadecenoate (n-C18:1) -> 9 Acetyl-CoA + AMP + 7 Flavin adenine dinucleotide reduced + 8 H+ + 8 Nicotinamide adenine dinucleotide - reduced + Diphosphate  (cytosol)
   Genes: WP_003926067.1 and WP_003926193.1 and WP_003926194.1 and WP_040547249.1

5. FAO11
   ATP + 8 Coenzyme A + 6 Flavin adenine dinucleotide oxidized + 7 H2O + Hexadecenoate (n-C16:1) + 7 Nicotinamide adenine dinucleotide -> 8 Acetyl-CoA + AMP + 6 Flavin adenine dinucleotide reduced + 7 H+ + 7 Nicotinamide adenine dinucleotide - reduced + Diphosphate  (cytosol)
   Genes: WP_003926067.1 and WP_003926193.1 and WP_003926194.1 and WP_040547249.1

6. Fatty acid oxidation (n-C16:0)
   ATP + 8 Coenzyme A + 7 Flavin adenine dinucleotide oxidized + 7 H2O + Hexadecanoate (n-C16:0) + 7 Nicotinamide adenine dinucleotide -> 8 Acetyl-CoA + AMP + 7 Flavin adenine dinucleotide reduced + 7 H+ + 7 Nicotinamide adenine dinucleotide - reduced + Diphosphate  (cytosol)
   Genes: WP_003926067.1 and WP_003926193.1 and WP_003926194.1 and WP_040547249.1

7. Fatty acid oxidation (octadecanoate)
   ATP + 9 Coenzyme A + 8 Flavin adenine dinucleotide oxidized + 8 H2O + 8 Nicotinamide adenine dinucleotide + Octadecanoate (n-C18:0) -> 9 Acetyl-CoA + AMP + 8 Flavin adenine dinucleotide reduced + 8 H+ + 8 Nicotinamide adenine dinucleotide - reduced + Diphosphate  (cytosol)
   Genes: WP_003926067.1 and WP_003926193.1 and WP_003926194.1 and WP_040547249.1

8. FAS200
   3 H+ + Malonyl-CoA + 2 Nicotinamide adenine dinucleotide phosphate - reduced + Octadecanoate (n-C18:0) -> CO2 + Coenzyme A + H2O + 2 Nicotinamide adenine dinucleotide phosphate + Arachidic acid  (cytosol)

9. Malonyl-CoA Decarboxylase cytoplasmic, EC 4.1.1.9
   H+ + Malonyl-CoA -> Acetyl-CoA + CO2  (cytosol)
   Genes: WP_003927304.1

10. PLCD
   H2O + Phosphatidyl 1D myo inositol -> 1,2-Diacyl-sn-glycerol (dihexadecanoyl, n-C16:0) + H+ + 1D-myo-Inositol 1-phosphate  (cytosol)

Subsystem: Fatty Acid Metabolism